DNA replication in Pseudodonghicola xiamenensis

Class: Genetic information processing. Proteins placed by automatic annotation (unreviewed entries).

Member: ribonucleoside-diphosphate reductase (EC 1.17.4.1). Genes: nrdE (GCM10010961_21930, A0A8J3H8K2), nrdF (GCM10010961_21940, A0A8J3H8K7)
  a 2'-deoxyribonucleoside 5'-diphosphate + [thioredoxin]-disulfide + H2O = a ribonucleoside 5'-diphosphate + [thioredoxin]-dithiol [RHEA:23252]
